L-tryptophan biosynthesis in Fusarium culmorum

Class: Amino-acid biosynthesis. Proteins placed by automatic annotation (unreviewed entries).

Sub-pathway: L-tryptophan from chorismate
Step 4 of 5: indole-3-glycerol-phosphate synthase (EC 4.1.1.48); phosphoribosylanthranilate isomerase (EC 5.3.1.24); anthranilate synthase (EC 4.1.3.27). Genes: FCULG_00000927 (A0A2T4GNC4)
  1-(2-carboxyphenylamino)-1-deoxy-D-ribulose 5-phosphate + H(+) = (1S,2R)-1-C-(indol-3-yl)glycerol 3-phosphate + CO2 + H2O [RHEA:23476]
  N-(5-phospho-beta-D-ribosyl)anthranilate = 1-(2-carboxyphenylamino)-1-deoxy-D-ribulose 5-phosphate [RHEA:21540]
  chorismate + L-glutamine = anthranilate + pyruvate + L-glutamate + H(+) [RHEA:21732]
Step 5 of 5: tryptophan synthase (EC 4.2.1.20). Genes: FCULG_00012436 (A0A2T4GYA8), FCULG_00010692 (A0A2T4GZI9)
  (1S,2R)-1-C-(indol-3-yl)glycerol 3-phosphate + L-serine = D-glyceraldehyde 3-phosphate + L-tryptophan + H2O [RHEA:10532]
